# Glycolysis / Gluconeogenesis - Delphinus delphis (saddleback dolphin)
KEGG pathway ddp00010
Organism: Delphinus delphis (saddleback dolphin) (Eukaryotes > Animals > Mammals > Artiodactyla)
Genes are placed on KEGG's reference pathway by orthology. The organism may not use every step.
Class: Metabolism > Carbohydrate metabolism

Glycolysis (Embden-Meyerhof pathway), glucose => pyruvate (module M00001, complete in this genome)
1) alpha-D-Glucose => alpha-D-Glucose 6-phosphate. ATP + alpha-D-Glucose <=> ADP + alpha-D-Glucose 6-phosphate (R01786, EC 2.7.1.1, 2.7.1.2). Catalysed by hexokinase: HK3 (132421926), HK2 (132435298), HK1 (132439971), HKDC1 (132439972); glucokinase: GCK (132430886). Alternatively: alpha-D-Glucose + ADP <=> alpha-D-Glucose 6-phosphate + AMP (R09085, EC 2.7.1.147). Catalysed by ADP-dependent glucokinase: ADPGK (132420845).
2) alpha-D-Glucose 6-phosphate <=> D-Fructose 6-phosphate (R13199, EC 5.3.1.9). Catalysed by glucose-6-phosphate isomerase: GPI (132416606).
3) D-Fructose 6-phosphate => D-Fructose 1,6-bisphosphate. ATP + D-Fructose 6-phosphate <=> ADP + D-Fructose 1,6-bisphosphate (R00756, EC 2.7.1.11). Catalysed by 6-phosphofructokinase 1: PFKP (132420637), PFKL (132424515), PFKM (132433632).
4) D-Fructose 1,6-bisphosphate <=> Glycerone phosphate + D-Glyceraldehyde 3-phosphate (R01068, EC 4.1.2.13). Catalysed by fructose-bisphosphate aldolase, class I: ALDOC (132415006), ALDOB (132427200), ALDOA (132438127).
5) Glycerone phosphate <=> D-Glyceraldehyde 3-phosphate. D-Glyceraldehyde 3-phosphate <=> Glycerone phosphate (R01015, EC 5.3.1.1). Catalysed by triosephosphate isomerase (TIM): TPI1 (132433460).
6) D-Glyceraldehyde 3-phosphate <=> 3-Phospho-D-glyceroyl phosphate. D-Glyceraldehyde 3-phosphate + Orthophosphate + NAD+ <=> 3-Phospho-D-glyceroyl phosphate + NADH + H+ (R01061, EC 1.2.1.12). Catalysed by glyceraldehyde 3-phosphate dehydrogenase (phosphorylating): GAPDH (132433444); glyceraldehyde-3-phosphate dehydrogenase (phosphorylating), spermatogenic: GAPDHS (132416212).
7) 3-Phospho-D-glyceroyl phosphate <=> 3-Phospho-D-glycerate. ATP + 3-Phospho-D-glycerate <=> ADP + 3-Phospho-D-glyceroyl phosphate (R01512, EC 2.7.2.3). Catalysed by phosphoglycerate kinase: PGK1 (132418488).
8) 3-Phospho-D-glycerate <=> 2-Phospho-D-glycerate. 2-Phospho-D-glycerate <=> 3-Phospho-D-glycerate (R01518, EC 5.4.2.11). Catalysed by 2,3-bisphosphoglycerate-dependent phosphoglycerate mutase: 132430583, PGAM1 (132439749); bisphosphoglycerate/phosphoglycerate mutase: BPGM (132431217).
9) 2-Phospho-D-glycerate <=> Phosphoenolpyruvate. 2-Phospho-D-glycerate <=> Phosphoenolpyruvate + H2O (R00658, EC 4.2.1.11). Catalysed by enolase 1/2/3: ENO3 (132415309), ENO1 (132426835), ENO2 (132433461); enolase 4: ENO4 (132439583).
10) Phosphoenolpyruvate => Pyruvate. ATP + Pyruvate <=> ADP + Phosphoenolpyruvate (R00200, EC 2.7.1.40). Catalysed by pyruvate kinase: PKM (132420852); pyruvate kinase isozymes R/L: PKLR (132437772).

Gluconeogenesis, oxaloacetate => fructose-6P (module M00003, complete in this genome)
1) Oxaloacetate => Phosphoenolpyruvate. GTP + Oxaloacetate <=> GDP + Phosphoenolpyruvate + CO2 (R00431, EC 4.1.1.32). Catalysed by phosphoenolpyruvate carboxykinase (GTP): PCK2 (132420403), PCK1 (132438986). Alternatively: ITP + Oxaloacetate <=> IDP + Phosphoenolpyruvate + CO2 (R00726, EC 4.1.1.32). Catalysed by phosphoenolpyruvate carboxykinase (GTP): PCK2, PCK1.
2) Phosphoenolpyruvate <=> 2-Phospho-D-glycerate. Reaction R00658 (ENO3, ENO1, ENO2, ENO4), as in step 9 of module M00001.
3) 2-Phospho-D-glycerate <=> 3-Phospho-D-glycerate. Reaction R01518 (132430583, PGAM1, BPGM), as in step 8 of module M00001.
4) 3-Phospho-D-glycerate <=> 3-Phospho-D-glyceroyl phosphate. Reaction R01512 (PGK1), as in step 7 of module M00001.
5) 3-Phospho-D-glyceroyl phosphate <=> D-Glyceraldehyde 3-phosphate. Reaction R01061 (GAPDH, GAPDHS), as in step 6 of module M00001.
6) D-Glyceraldehyde 3-phosphate <=> Glycerone phosphate. Reaction R01015 (TPI1), as in step 5 of module M00001.
7) Glycerone phosphate + D-Glyceraldehyde 3-phosphate <=> D-Fructose 1,6-bisphosphate. Reaction R01068 (ALDOC, ALDOB, ALDOA), as in step 4 of module M00001.
8) D-Fructose 1,6-bisphosphate => D-Fructose 6-phosphate. D-Fructose 1,6-bisphosphate + H2O <=> D-Fructose 6-phosphate + Orthophosphate (R00762, EC 3.1.3.11). Catalysed by fructose-1,6-bisphosphatase I: FBP2 (132426722), FBP1 (132427479).

Pyruvate oxidation, pyruvate => acetyl-CoA (module M00307, complete in this genome)
1) Pyruvate + Thiamin diphosphate => 2-(alpha-Hydroxyethyl)thiamine diphosphate. Pyruvate + Thiamin diphosphate <=> 2-(alpha-Hydroxyethyl)thiamine diphosphate + CO2 (R00014, EC 1.2.4.1). Catalysed by pyruvate dehydrogenase E1 component subunit alpha: 132418742, 132418743, PDHA2 (132425291); pyruvate dehydrogenase E1 component subunit beta: PDHB (132432414).
2) 2-(alpha-Hydroxyethyl)thiamine diphosphate + Enzyme N6-(lipoyl)lysine <=> [Dihydrolipoyllysine-residue acetyltransferase] S-acetyldihydrolipoyllysine + Thiamin diphosphate (R03270, EC 1.2.4.1). Catalysed by pyruvate dehydrogenase E1 component subunit alpha: 132418742, 132418743, PDHA2; pyruvate dehydrogenase E1 component subunit beta: PDHB.
3) [Dihydrolipoyllysine-residue acetyltransferase] S-acetyldihydrolipoyllysine <=> Acetyl-CoA + Enzyme N6-(dihydrolipoyl)lysine. Acetyl-CoA + Enzyme N6-(dihydrolipoyl)lysine <=> CoA + [Dihydrolipoyllysine-residue acetyltransferase] S-acetyldihydrolipoyllysine (R02569, EC 2.3.1.12). Catalysed by pyruvate dehydrogenase E2 component (dihydrolipoyllysine-residue acetyltransferase): DLAT (132429533).
  Alternative to steps 1-3: Pyruvate => Acetyl-CoA. Pyruvate + CoA + NAD+ <=> Acetyl-CoA + CO2 + NADH + H+ (R00209, EC 1.2.1.104). Catalysed by pyruvate dehydrogenase E1 component subunit alpha: 132418742, 132418743, PDHA2; pyruvate dehydrogenase E1 component subunit beta: PDHB; dihydrolipoyl dehydrogenase: DLD (132430913); pyruvate dehydrogenase E2 component (dihydrolipoyllysine-residue acetyltransferase): DLAT.
4) Enzyme N6-(dihydrolipoyl)lysine <=> Enzyme N6-(lipoyl)lysine. Enzyme N6-(dihydrolipoyl)lysine + NAD+ <=> Enzyme N6-(lipoyl)lysine + NADH + H+ (R07618, EC 1.8.1.4). Catalysed by dihydrolipoyl dehydrogenase: DLD.

Further reactions
  alpha-D-Glucose <=> beta-D-Glucose (R01602, EC 5.1.3.3). Catalysed by aldose 1-epimerase: GALM (132434971).
  beta-D-Glucose => beta-D-Glucose 6-phosphate. ATP + beta-D-Glucose <=> ADP + beta-D-Glucose 6-phosphate (R01600, EC 2.7.1.1, 2.7.1.2). Catalysed by hexokinase: HK3, HK2, HK1, HKDC1; glucokinase: GCK.
  beta-D-Glucose <=> beta-D-Glucose 6-phosphate. beta-D-Glucose + ADP <=> beta-D-Glucose 6-phosphate + AMP (R09086, EC 2.7.1.147). Catalysed by ADP-dependent glucokinase: ADPGK.
  alpha-D-Glucose 6-phosphate => alpha-D-Glucose. alpha-D-Glucose 6-phosphate + H2O <=> alpha-D-Glucose + Orthophosphate (R01788, EC 3.1.3.9). Catalysed by glucose-6-phosphatase: G6PC1 (132414675), G6PC3 (132415230).
  alpha-D-Glucose 6-phosphate <=> beta-D-Glucose 6-phosphate (R02739, EC 5.3.1.9). Catalysed by glucose-6-phosphate isomerase: GPI.
  alpha-D-Glucose 6-phosphate <=> beta-D-Fructose 6-phosphate (R02740, EC 5.3.1.9). Catalysed by glucose-6-phosphate isomerase: GPI.
  3-Phospho-D-glyceroyl phosphate <=> 2,3-Bisphospho-D-glycerate (R01662, EC 5.4.2.4). Catalysed by bisphosphoglycerate/phosphoglycerate mutase: BPGM.
  2,3-Bisphospho-D-glycerate <=> 3-Phospho-D-glycerate. 2,3-Bisphospho-D-glycerate + Protein histidine <=> 3-Phospho-D-glycerate + Protein N(tau)-phospho-L-histidine (R01516, EC 5.4.2.11). Catalysed by bisphosphoglycerate/phosphoglycerate mutase: BPGM.
  2,3-Bisphospho-D-glycerate => 2-Phospho-D-glycerate. 2,3-Bisphospho-D-glycerate + H2O <=> 2-Phospho-D-glycerate + Orthophosphate (R09532, EC 3.1.3.80). Catalysed by multiple inositol-polyphosphate phosphatase / 2,3-bisphosphoglycerate 3-phosphatase: MINPP1 (132439836).
  Acetate => Acetyl-CoA. ATP + Acetate + CoA <=> AMP + Diphosphate + Acetyl-CoA (R00235, EC 6.2.1.1). Catalysed by acetyl-CoA synthetase: ACSS2 (132437603), ACSS1 (132437813).
  Acetaldehyde <=> Acetate. Acetaldehyde + NAD+ + H2O <=> Acetate + NADH + H+ (R00710, EC 1.2.1.3). Catalysed by aldehyde dehydrogenase (NAD+): ALDH3A2 (132414154), ALDH1B1 (132427231), ALDH2 (132435920); aldehyde dehydrogenase family 9 member A1: ALDH9A1 (132439008); aldehyde dehydrogenase family 7 member A1: ALDH7A1 (132423325).
  Acetaldehyde <=> Acetate. Acetaldehyde + NADP+ + H2O <=> Acetate + NADPH + H+ (R00711, EC 1.2.1.5). Catalysed by aldehyde dehydrogenase (NAD(P)+): ALDH3A1 (132415082), 132429299, ALDH3B1 (132430136).
  (S)-Lactate <=> Pyruvate. (S)-Lactate + NAD+ <=> Pyruvate + NADH + H+ (R00703, EC 1.1.1.27). Catalysed by L-lactate dehydrogenase: 132429819, 132429821, LDHB (132433541), 132436824.
  Ethanol <=> Acetaldehyde. Ethanol + NADP+ <=> Acetaldehyde + NADPH + H+ (R00746, EC 1.1.1.2). Catalysed by alcohol dehydrogenase (NADP+): AKR1A1 (132431552).
  Ethanol <=> Acetaldehyde. Ethanol + NAD+ <=> Acetaldehyde + NADH + H+ (R00754, EC 1.1.1.1). Catalysed by S-(hydroxymethyl)glutathione dehydrogenase / alcohol dehydrogenase: 132425754; alcohol dehydrogenase 1/7: 132425753; alcohol dehydrogenase 4: 132425677.
  D-Glucose 1-phosphate <=> alpha-D-Glucose 6-phosphate (R00959, EC 5.4.2.2). Catalysed by phosphoglucomutase: PGM1 (132432573); phosphoglucomutase / phosphopentomutase: PGM2 (132426031).

Modules complete in this genome
  Glycolysis, core module involving three-carbon compounds (M00002)
  Gluconeogenesis, oxaloacetate => fructose-6P (M00003)
  Glycolysis (Embden-Meyerhof pathway), glucose => pyruvate (M00001)
  Pyruvate oxidation, pyruvate => acetyl-CoA (M00307)
